A KEGG organism pathway
Organism: Vulpes vulpes (red fox) (Eukaryotes > Animals > Mammals > Carnivora)
The steps and any description are KEGG's general ones. This genome's genes are matched to them by orthology.

## Interactions and regulation (reference wiring, genes placed by orthology)
TNF activates TNFRSF1A.
TNFRSF1A activates NSMAF and TRADD.
TRADD activates TRAF2.
TRAF2 indirectly activates SPHK1/SPHK2.
NSMAF activates SMPD2.
Peroxynitrite indirectly activates SMPD1.
Adenosine activates ADORA1 group (ADORA1, ADORA3, BDKRB2, OPRD1).
ADORA1 group activates GNAI2/GNAI3/GNAI1.
GNAI2/GNAI3/GNAI1 activates PLCB2 group (PLCB2, PLCB3, PLCB4, PLCB1).
PLCB2 group indirectly activates PRKCE.
PRKCE activates SPHK1/SPHK2.
FCER1A group (FCER1A, FCER1G, 112935035 [MS4A2], 112935038 [MS4A2]) binds FYN.
FYN activates GAB2.
GAB2 activates PIK3CD group (PIK3CD, PIK3CA, PIK3CB, PIK3R2, PIK3R3, PIK3R1).
PIK3CD group activates Phosphatidylinositol-3,4,5-trisphosphate.
Phosphatidylinositol-3,4,5-trisphosphate activates PLD2/PLD1.
PLD2/PLD1 activates SPHK1/SPHK2.
N-Acylsphingosine activates CTSD, MAP3K5, PRKCZ and PPP2CB group (PPP2CB, PPP2CA, PPP2R1B, PPP2R1A, PPP2R2C, PPP2R2A, PPP2R2D, PPP2R2B, PPP2R3B, PPP2R3A, PPP2R3C, PPP2R5D, PPP2R5E, PPP2R5A, PPP2R5B, PPP2R5C).
MAP3K5 activates MAPK9/MAPK8/MAPK10 and MAPK14 group (MAPK14, MAPK13, MAPK12, MAPK11).
MAPK14 group indirectly activates BAX.
MAPK14 group inhibits AKT3/AKT2/AKT1.
AKT3/AKT2/AKT1 activates BCL2.
BCL2 binds TP53.
MAPK9/MAPK8/MAPK10 indirectly activates BAX.
CTSD indirectly activates BID.
BID activates BAX.
PRKCZ inhibits AKT3/AKT2/AKT1.
PPP2CB group inhibits AKT3/AKT2/AKT1 and BCL2 by dephosphorylation.
KNG1 activates ADORA1 group.
MAPK1/MAPK3 activates SPHK1/SPHK2.
Sphingosine 1-phosphate activates S1PR1, S1PR2, S1PR3, S1PR4 and S1PR5.
S1PR2 activates GNAI2/GNAI3/GNAI1, 112922087 [GNAQ] and GNA12/GNA13.
GNAI2/GNAI3/GNAI1 activates HRAS/KRAS/NRAS and PIK3CD group.
HRAS/KRAS/NRAS activates RAF1.
RAF1 activates MAP2K2 by phosphorylation.
MAP2K2 activates MAPK1/MAPK3 by phosphorylation.
PIK3CD group activates RAC1/RAC2/RAC3.
Phosphatidylinositol-3,4,5-trisphosphate activates PDPK1.
PDPK1 activates AKT3/AKT2/AKT1.
AKT3/AKT2/AKT1 activates NOS3 by phosphorylation.
NOS3 activates Nitric oxide.
PLCB2 group activates D-myo-Inositol 1,4,5-trisphosphate and Diacylglycerol.
Diacylglycerol activates PRKCA/PRKCB/PRKCG.
112922087 [GNAQ] activates PLCB2 group.
GNA12/GNA13 activates RHOA.
RHOA activates ROCK1/ROCK2.
ROCK1/ROCK2 activates PTEN and NFKB1/RELA.
S1PR1 activates GNAI2/GNAI3/GNAI1.
S1PR5 activates GNAI2/GNAI3/GNAI1 and GNA12/GNA13.
S1PR3 activates GNAI2/GNAI3/GNAI1, 112922087 [GNAQ] and GNA12/GNA13.
S1PR4 activates GNAI2/GNAI3/GNAI1 and GNA12/GNA13.

## Genes
SPTLC1 (112908632): serine palmitoyltransferase 1 isoform X1 [K00654; EC 2.3.1.50]
SPTLC2 (112918310): serine palmitoyltransferase 2 isoform X1 [K00654; EC 2.3.1.50]
SPTLC3 (112922751): serine palmitoyltransferase 3 [K00654; EC 2.3.1.50]
PIK3CD (112924665): phosphatidylinositol 4,5-bisphosphate 3-kinase catalytic subunit delta isoform [K00922; EC 2.7.1.153]
PIK3CA (112926217): phosphatidylinositol 4,5-bisphosphate 3-kinase catalytic subunit alpha isoform [K00922; EC 2.7.1.153]
PIK3CB (112934961): phosphatidylinositol 4,5-bisphosphate 3-kinase catalytic subunit beta isoform [K00922; EC 2.7.1.153]
PTEN (112931976): phosphatidylinositol 3,4,5-trisphosphate 3-phosphatase and dual-specificity protein phosphatase PTEN isoform X1 [K01110; EC 3.1.3.16, 3.1.3.48, 3.1.3.67]
PLD2 (112924795): LOW QUALITY PROTEIN: phospholipase D2 [K01115; EC 3.1.4.4]
PLD1 (112926674): phospholipase D1 isoform X1 [K01115; EC 3.1.4.4]
CTSD (112924136): cathepsin D [K01379; EC 3.4.23.5]
ACER1 (112911824): alkaline ceramidase 1 [K01441; EC 3.5.1.23]
ACER2 (112922009): alkaline ceramidase 2 isoform X1 [K01441; EC 3.5.1.23]
SGPL1 (112924063): sphingosine-1-phosphate lyase 1 [K01634; EC 4.1.2.27]
BAX (112931372): apoptosis regulator BAX isoform X1 [K02159]
BCL2 (112919203): apoptosis regulator Bcl-2 [K02161]
NFKB1 (112908352): nuclear factor NF-kappa-B p105 subunit isoform X1 [K02580]
PIK3R2 (112913170): phosphatidylinositol 3-kinase regulatory subunit beta [K02649]
PIK3R3 (112914774): phosphatidylinositol 3-kinase regulatory subunit gamma isoform X1 [K02649]
PIK3R1 (112935820): phosphatidylinositol 3-kinase regulatory subunit alpha isoform X1 [K02649]
PRKCA (112920728): protein kinase C alpha type [K02677; EC 2.7.11.13]
HRAS (112914428): GTPase HRas isoform X1 [K02833]
TNF (112913803): tumor necrosis factor [K03156]
TNFRSF1A (112917515): tumor necrosis factor receptor superfamily member 1A [K03158]
TRADD (112929410): tumor necrosis factor receptor type 1-associated DEATH domain protein isoform X1 [K03171]
TRAF2 (112906881): TNF receptor-associated factor 2 [K03173; EC 2.3.2.27]
PPP2R1B (112925972): serine/threonine-protein phosphatase 2A 65 kDa regulatory subunit A beta isoform isoform X1 [K03456]
PPP2R1A (112931417): serine/threonine-protein phosphatase 2A 65 kDa regulatory subunit A alpha isoform [K03456]
KNG1 (112926295): kininogen-1 [K03898]
BDKRB2 (112930340): B2 bradykinin receptor isoform X1 [K03916]
OPRD1 (112931697): delta-type opioid receptor [K04213]
ADORA1 (112934507): adenosine receptor A1 [K04265]
ADORA3 (112907957): adenosine receptor A3 [K04268]
S1PR1 (112918220): sphingosine 1-phosphate receptor 1 [K04288]
S1PR3 (112908626): sphingosine 1-phosphate receptor 3 [K04290]
S1PR2 (112909679): sphingosine 1-phosphate receptor 2 [K04292]
S1PR4 (112935649): sphingosine 1-phosphate receptor 4 [K04293]
S1PR5 (112908156): sphingosine 1-phosphate receptor 5 [K04295]
GNA12 (112929357): guanine nucleotide-binding protein subunit alpha-12 [K04346]
PPP2R2C (112920859): protein phosphatase 2, regulatory subunit B, gamma isoform X1 [K04354]
PPP2R2A (112926797): serine/threonine-protein phosphatase 2A 55 kDa regulatory subunit B alpha isoform isoform X1 [K04354]
PPP2R2D (112928797): serine/threonine-protein phosphatase 2A 55 kDa regulatory subunit B delta isoform isoform X1 [K04354]
PPP2R2B (112934990): serine/threonine-protein phosphatase 2A 55 kDa regulatory subunit B beta isoform isoform X1 [K04354]
RAF1 (112933694): RAF proto-oncogene serine/threonine-protein kinase isoform X1 [K04366; EC 2.7.11.1]
MAP2K2 (112935545): dual specificity mitogen-activated protein kinase kinase 2 [K04369; EC 2.7.12.2]
MAPK1 (112907501): mitogen-activated protein kinase 1 [K04371; EC 2.7.11.24]
MAPK3 (112929340): mitogen-activated protein kinase 3 [K04371; EC 2.7.11.24]
PPP2CB (112916103): serine/threonine-protein phosphatase 2A catalytic subunit beta isoform [K04382; EC 3.1.3.16]
PPP2CA (112917055): serine/threonine-protein phosphatase 2A catalytic subunit alpha isoform [K04382; EC 3.1.3.16]
RAC1 (112910012): ras-related C3 botulinum toxin substrate 1 [K04392]
MAP3K5 (112919386): mitogen-activated protein kinase kinase kinase 5 [K04426; EC 2.7.11.25]
MAPK9 (112911881): mitogen-activated protein kinase 9 isoform X1 [K04440; EC 2.7.11.24]
MAPK8 (112913098): mitogen-activated protein kinase 8 isoform X1 [K04440; EC 2.7.11.24]
MAPK10 (112919676): mitogen-activated protein kinase 10 isoform X1 [K04440; EC 2.7.11.24]
MAPK14 (112913931): mitogen-activated protein kinase 14 isoform X1 [K04441; EC 2.7.11.24]
MAPK13 (112913932): mitogen-activated protein kinase 13 isoform X1 [K04441; EC 2.7.11.24]
MAPK12 (112935862): mitogen-activated protein kinase 12 [K04441; EC 2.7.11.24]
MAPK11 (112935863): mitogen-activated protein kinase 11 [K04441; EC 2.7.11.24]
TP53 (112924853): cellular tumor antigen p53 [K04451]
AKT3 (112923528): RAC-gamma serine/threonine-protein kinase isoform X1 [K04456; EC 2.7.11.1]
AKT2 (112928376): RAC-beta serine/threonine-protein kinase [K04456; EC 2.7.11.1]
AKT1 (112930303): RAC-alpha serine/threonine-protein kinase isoform X1 [K04456; EC 2.7.11.1]
RHOA (112911519): transforming protein RhoA [K04513]
ROCK1 (112925736): rho-associated protein kinase 1 isoform X1 [K04514; EC 2.7.11.39]
GNAI2 (112911158): guanine nucleotide-binding protein G(i) subunit alpha-2 isoform X1 [K04630]
GNAI3 (112918267): guanine nucleotide-binding protein G(k) subunit alpha [K04630]
GNAI1 (112925393): guanine nucleotide-binding protein G(i) subunit alpha-1 isoform X1 [K04630]
112922087: guanine nucleotide-binding protein G(q) subunit alpha [K04634]
GNA13 (112920734): guanine nucleotide-binding protein subunit alpha-13 [K04639]
CERS1 (112913073): ceramide synthase 1 isoform X1 [K04710; EC 2.3.1.299]
DEGS1 (112923572): sphingolipid delta(4)-desaturase DES1 [K04712; EC 1.14.19.17, 1.14.18.5]
DEGS2 (112930235): sphingolipid delta(4)-desaturase/C4-monooxygenase DES2 [K04712; EC 1.14.19.17, 1.14.18.5]
SGMS1 (112931981): phosphatidylcholine:ceramide cholinephosphotransferase 1 [K04714; EC 2.7.8.27, 2.7.8.48, 3.1.4.62]
SGMS2 (112934190): phosphatidylcholine:ceramide cholinephosphotransferase 2 [K04714; EC 2.7.8.27, 2.7.8.48, 3.1.4.62]
SGPP1 (112921349): sphingosine-1-phosphate phosphatase 1 [K04716; EC 3.1.3.114]
SGPP2 (112922503): sphingosine-1-phosphate phosphotase 2 [K04717; EC 3.1.3.114]
SPHK1 (112920827): sphingosine kinase 1 [K04718; EC 2.7.1.91]
SPHK2 (112931373): sphingosine kinase 2 isoform X1 [K04718; EC 2.7.1.91]
BID (112917438): BH3-interacting domain death agonist isoform X1 [K04726]
RELA (112924254): transcription factor p65 isoform X1 [K04735]
ABCC1 (112923232): multidrug resistance-associated protein 1 [K05665; EC 7.6.2.3]
FYN (112925186): tyrosine-protein kinase Fyn [K05703; EC 2.7.10.2]
PLCB2 (112919942): 1-phosphatidylinositol 4,5-bisphosphate phosphodiesterase beta-2 isoform X1 [K05858; EC 3.1.4.11]
PLCB3 (112924037): 1-phosphatidylinositol 4,5-bisphosphate phosphodiesterase beta-3 [K05858; EC 3.1.4.11]
PLCB4 (112930053): 1-phosphatidylinositol 4,5-bisphosphate phosphodiesterase beta-4 isoform X1 [K05858; EC 3.1.4.11]
PLCB1 (112930054): 1-phosphatidylinositol 4,5-bisphosphate phosphodiesterase beta-1 isoform X1 [K05858; EC 3.1.4.11]
PDPK1 (112909152): 3-phosphoinositide-dependent protein kinase 1 isoform X1 [K06276; EC 2.7.11.1]
KRAS (112917213): GTPase KRas isoform X1 [K07827]
NRAS (112916766): GTPase NRas [K07828]
RAC2 (112929159): ras-related C3 botulinum toxin substrate 2 [K07860]
RAC3 (112920582): ras-related C3 botulinum toxin substrate 3 [K07861]
FCER1G (112910088): high affinity immunoglobulin epsilon receptor subunit gamma [K07983]
FCER1A (112910053): high affinity immunoglobulin epsilon receptor subunit alpha [K08089]
112935035: high affinity immunoglobulin epsilon receptor subunit beta-like [K08090]
112935038: membrane-spanning 4-domains subfamily A member 3-like [K08090]
GAB2 (112928606): GRB2-associated-binding protein 2 [K08091]
PPP2R3B (112908961): serine/threonine-protein phosphatase 2A regulatory subunit B'' subunit beta isoform X1 [K11583]
PPP2R3A (112932510): serine/threonine-protein phosphatase 2A regulatory subunit B'' subunit alpha [K11583]
PPP2R3C (112935323): serine/threonine-protein phosphatase 2A regulatory subunit B'' subunit gamma isoform X1 [K11583]
PPP2R5D (112913999): serine/threonine-protein phosphatase 2A 56 kDa regulatory subunit delta isoform [K11584]
PPP2R5E (112921351): serine/threonine-protein phosphatase 2A 56 kDa regulatory subunit epsilon isoform isoform X1 [K11584]
PPP2R5A (112921765): serine/threonine-protein phosphatase 2A 56 kDa regulatory subunit alpha isoform [K11584]
PPP2R5B (112924290): serine/threonine-protein phosphatase 2A 56 kDa regulatory subunit beta isoform isoform X1 [K11584]
PPP2R5C (112930274): serine/threonine-protein phosphatase 2A 56 kDa regulatory subunit gamma isoform isoform X1 [K11584]
ASAH1 (112908911): acid ceramidase [K12348; EC 3.5.1.23]
ASAH2 (112931971): neutral ceramidase [K12349; EC 3.5.1.23]
SMPD1 (112910870): sphingomyelin phosphodiesterase [K12350; EC 3.1.4.12]
SMPD2 (112925125): sphingomyelin phosphodiesterase 2 [K12351; EC 3.1.4.12]
NOS3 (112916218): nitric oxide synthase, endothelial isoform X1 [K13242; EC 1.14.13.39]
ROCK2 (112927709): rho-associated protein kinase 2 isoform X1 [K17388; EC 2.7.11.39]
PRKCE (112915218): protein kinase C epsilon type [K18050; EC 2.7.11.13]
PRKCZ (112926173): protein kinase C zeta type isoform X1 [K18952; EC 2.7.11.13]
NSMAF (112929628): factor associated with neutral sphingomyelinase activation [K18953]
PRKCB (112908300): protein kinase C beta type isoform X1 [K19662; EC 2.7.11.13]
PRKCG (112909321): protein kinase C gamma type isoform X1 [K19663; EC 2.7.11.13]
CERS6 (112916440): ceramide synthase 6 isoform X1 [K23727; EC 2.3.1.291]
CERS5 (112921132): ceramide synthase 5 isoform X1 [K23727; EC 2.3.1.291]
CERS2 (112907770): ceramide synthase 2 [K24621; EC 2.3.1.297]
CERS4 (112909651): ceramide synthase 4 isoform X1 [K24621; EC 2.3.1.297]
CERS3 (112923446): ceramide synthase 3 [K24622; EC 2.3.1.297, 2.3.1.298]
SPTSSB (112933306): serine palmitoyltransferase small subunit [K26384]

The pathway described above: Sphingolipid signaling pathway - Vulpes vulpes (red fox)
KEGG pathway vvp04071
Class: Environmental Information Processing > Signal transduction
